Lipoprotein biosynthesis (diacylglyceryl transfer) in Polaribacter irgensii 23-P

Class: Protein modification. Proteins placed by automatic annotation (unreviewed entries).

Member: phosphatidylglycerol--prolipoprotein diacylglyceryl transferase (EC 2.5.1.145). Genes: lgt (PI23P_10470, A4C0V3)
  L-cysteinyl-[prolipoprotein] + a 1,2-diacyl-sn-glycero-3-phospho-(1'-sn-glycerol) = an S-1,2-diacyl-sn-glyceryl-L-cysteinyl-[prolipoprotein] + sn-glycerol 1-phosphate + H(+) [RHEA:56712]
